# Virion - Lassa virus and SFTS virus - Phycodurus eques (leafy seadragon)
KEGG pathway pee03273
Organism: Phycodurus eques (leafy seadragon) (Eukaryotes > Animals > Fishes > other Teleostei)
Projected from a reference pathway through KEGG orthologs, so not all of it need apply to this organism.
Class: Genetic Information Processing > Information processing in viruses

[Genes]
- tfr1b (133396482): transferrin receptor [K06503]
- tfr1a (133411978): transferrin receptor [K06503]
- lamp1a (133399085): lysosome-associated membrane glycoprotein 1a [K06528]
- lamp2 (133407705): lysosome-associated membrane glycoprotein 2 isoform X1 [K06528]
- lamp1b (133410513): lysosome-associated membrane glycoprotein 1b [K06528]
- 133410383: neuropilin-2-like isoform X1 [K06819]
- nrp2a (133410649): neuropilin-2a isoform X1 [K06819]
- myh10 (133403597): myosin-10 isoform X1 [K10352]
- 133403601: myosin-9-like [K10352]
- 133403645: myosin-11-like isoform X1 [K10352]
- 133414326: LOW QUALITY PROTEIN: myosin-11-like [K10352]
- 133414888: LOW QUALITY PROTEIN: myosin-10-like [K10352]
- 133415513: myosin-9-like isoform X1 [K10352]
- pcdh7b (133397971): protocadherin-7b isoform X1 [K16498]
- 133399093: protocadherin-9 isoform X1 [K16498]
- pcdh7a (133404558): protocadherin-7 isoform X1 [K16498]
- 133407483: protocadherin-1-like isoform X1 [K16498]
- pcdh11 (133407868): protocadherin-11 X-linked isoform X1 [K16498]
- pcdh20 (133415967): protocadherin-20 [K16498]
- pcdh1a (133416331): protocadherin-1 [K16498]
